# Phenylalanine metabolism - Dermatobacter hominis
KEGG pathway dhi00360
Organism: Dermatobacter hominis (Prokaryotes > Bacteria > Actinomycetota > Dermatobacter)
Projected from a reference pathway through KEGG orthologs, so not all of it need apply to this organism.
Class: Metabolism > Amino acid metabolism

[Reactions]
  trans-Cinnamate => cis-3-(3-Carboxyethenyl)-3,5-cyclohexadiene-1,2-diol. trans-Cinnamate + Oxygen + NADH + H+ <=> cis-3-(3-Carboxyethenyl)-3,5-cyclohexadiene-1,2-diol + NAD+ (R06783, EC 1.14.12.19). Catalysed by 3-phenylpropionate/trans-cinnamate dioxygenase ferredoxin component: LH044_19260.
  2-Hydroxy-2,4-pentadienoate => 4-Hydroxy-2-oxopentanoate. 2-Hydroxy-2,4-pentadienoate + H2O <=> 4-Hydroxy-2-oxopentanoate (R02601, EC 4.2.1.80). Catalysed by 2-keto-4-pentenoate hydratase: LH044_03930.
  4-Hydroxy-2-oxopentanoate => Acetaldehyde. Acetaldehyde + Pyruvate <=> 4-Hydroxy-2-oxopentanoate (R00750, EC 4.1.3.39). Catalysed by 4-hydroxy 2-oxovalerate aldolase: dmpG (LH044_03945).
  Acetaldehyde <=> Acetyl-CoA. Acetaldehyde + CoA + NAD+ <=> Acetyl-CoA + NADH + H+ (R00228, EC 1.2.1.10). Catalysed by acetaldehyde dehydrogenase: LH044_03940.
  2-(1,2-Epoxy-1,2-dihydrophenyl)acetyl-CoA <=> 2-Oxepin-2(3H)-ylideneacetyl-CoA (R09837, EC 5.3.3.18). Catalysed by 2-(1,2-epoxy-1,2-dihydrophenyl)acetyl-CoA isomerase: LH044_19055.
  3-Oxo-5,6-dehydrosuberyl-CoA => 5-Carboxy-2-pentenoyl-CoA. 3-Oxo-5,6-dehydrosuberyl-CoA + CoA <=> 5-Carboxy-2-pentenoyl-CoA + Acetyl-CoA (R09839, EC 2.3.1.223). Catalysed by 2-(1,2-epoxy-1,2-dihydrophenyl)acetyl-CoA isomerase: LH044_19055.
  5-Carboxy-2-pentenoyl-CoA => (3S)-3-Hydroxyadipyl-CoA. 5-Carboxy-2-pentenoyl-CoA + H2O <=> (3S)-3-Hydroxyadipyl-CoA (R06942, EC 4.2.1.17). Catalysed by enoyl-CoA hydratase: LH044_04725, LH044_06350, LH044_09100.
  (3S)-3-Hydroxyadipyl-CoA => 3-Oxoadipyl-CoA. (3S)-3-Hydroxyadipyl-CoA + NAD+ <=> 3-Oxoadipyl-CoA + NADH + H+ (R06941, EC 1.1.1.157). Catalysed by 3-hydroxybutyryl-CoA dehydrogenase: LH044_13665.
  Phenylpropanoate => cis-3-(Carboxy-ethyl)-3,5-cyclo-hexadiene-1,2-diol. Phenylpropanoate + Oxygen + NADH + H+ <=> cis-3-(Carboxy-ethyl)-3,5-cyclo-hexadiene-1,2-diol + NAD+ (R06782, EC 1.14.12.19). Catalysed by 3-phenylpropionate/trans-cinnamate dioxygenase ferredoxin component: LH044_19260.
  Phenylpyruvate <=> L-Phenylalanine. L-Phenylalanine + 2-Oxoglutarate <=> Phenylpyruvate + L-Glutamate (R00694, EC 2.6.1.1, 2.6.1.9). Catalysed by aspartate aminotransferase: LH044_05975; histidinol-phosphate aminotransferase: hisC (LH044_00460).
  2-Phenylacetamide => Phenylacetic acid. 2-Phenylacetamide + H2O <=> Phenylacetic acid + Ammonia (R02540, EC 3.5.1.4). Catalysed by amidase: LH044_07545, LH044_21345.
  L-Phenylalanine => 2-Phenylacetamide. L-Phenylalanine + Oxygen <=> 2-Phenylacetamide + CO2 (R00698, EC 1.11.1.21). Catalysed by catalase-peroxidase: katG (LH044_17875).
  Phenethylamine <=> Phenylacetaldehyde. Phenethylamine + Oxygen + H2O <=> Phenylacetaldehyde + Ammonia + Hydrogen peroxide (R02613, EC 1.4.3.21, 1.4.3.4). Catalysed by monoamine oxidase: LH044_07440; primary-amine oxidase: LH044_17025.

[Compounds on the reference map, across all species]
Pyruvate; Acetyl-CoA; Succinate; L-Phenylalanine; L-Tyrosine; Acetaldehyde; Succinyl-CoA; Fumarate; Phenylpyruvate; trans-Cinnamate; Benzoyl-CoA; Phenylacetyl-CoA; 2-Hydroxy-2,4-pentadienoate; Phenylacetaldehyde; 4-Hydroxyphenylacetate; 3-(2-Hydroxyphenyl)propanoate; trans-2-Hydroxycinnamate; alpha-Oxo-benzeneacetic acid; 3-Oxoadipyl-CoA; D-Phenylalanine; 2-Phenylacetamide; 2-Hydroxy-3-phenylpropenoate; N-Acetyl-L-phenylalanine; 4-Hydroxy-2-oxopentanoate; 3-(2,3-Dihydroxyphenyl)propanoate; Phenylacetylglutamine; 2-Hydroxy-6-oxonona-2,4-diene-1,9-dioate; Phenethylamine; 3-Hydroxyphenylacetate; Phenylacetylglycine; Phenyllactate; Phenylpropanoate; 2-Hydroxyphenylacetate; Phenylethyl alcohol; 2,6-Dihydroxyphenylacetate; Phenylacetic acid; 3-(3-Hydroxyphenyl)propanoic acid; cis-3-(Carboxy-ethyl)-3,5-cyclo-hexadiene-1,2-diol; trans-3-Hydroxycinnamate; cis-3-(3-Carboxyethenyl)-3,5-cyclohexadiene-1,2-diol; trans-2,3-Dihydroxycinnamate; 2-Hydroxy-6-ketononatrienedioate; 5-Carboxy-2-pentenoyl-CoA; (3S)-3-Hydroxyadipyl-CoA; Phenylglyoxylyl-CoA; 3-Oxo-5,6-dehydrosuberyl-CoA; 3-Oxo-5,6-dehydrosuberyl-CoA semialdehyde; 2-Oxepin-2(3H)-ylideneacetyl-CoA; 2-(1,2-Epoxy-1,2-dihydrophenyl)acetyl-CoA

[Related pathways]
  Glycolysis / Gluconeogenesis; Citrate cycle (TCA cycle); Tyrosine metabolism; Benzoate degradation; Phenylalanine, tyrosine and tryptophan biosynthesis; Styrene degradation
